Pathway: Alanine, aspartate and glutamate metabolism - Jannaschia ovalis
KEGG pathway jov00250
Organism: Jannaschia ovalis (Prokaryotes > Bacteria > Alphaproteobacteria > Jannaschia)
Derived from the reference map by orthology, which does not show that the pathway is active here.
Only part of this genome's gene assignments is listed here.
Class: Metabolism > Amino acid metabolism

## Reactions
* L-Glutamate => L-Glutamine. ATP + L-Glutamate + Ammonia <=> ADP + Orthophosphate + L-Glutamine (R00253, EC 6.3.1.2). Catalysed by glutamine synthetase: glnA (P8627_13715).
* L-Glutamine => Ammonia + L-Glutamate. L-Glutamine + H2O <=> L-Glutamate + Ammonia (R00256, EC 3.5.1.2, 6.3.5.5). Catalysed by carbamoyl-phosphate synthase small subunit: carA (P8627_02035); phosphoribosylformylglycinamidine synthase subunit PurQ / glutaminase: purQ (P8627_14355).
* L-Glutamine => Carbamoyl phosphate. 2 ATP + L-Glutamine + HCO3- + H2O <=> 2 ADP + Orthophosphate + L-Glutamate + Carbamoyl phosphate (R00575, EC 6.3.5.5). Catalysed by carbamoyl-phosphate synthase small subunit: carA.
* L-Glutamine => D-Glucosamine 6-phosphate. L-Glutamine + D-Fructose 6-phosphate <=> L-Glutamate + D-Glucosamine 6-phosphate (R00768, EC 2.6.1.16). Catalysed by glutamine---fructose-6-phosphate transaminase (isomerizing): glmS (P8627_11080).
* L-Glutamine => 5-Phosphoribosylamine. 5-Phosphoribosylamine + Diphosphate + L-Glutamate <=> L-Glutamine + 5-Phospho-alpha-D-ribose 1-diphosphate + H2O (R01072, EC 2.4.2.14). Catalysed by amidophosphoribosyltransferase: purF (P8627_15385).
* Pyruvate => L-Alanine. L-Alanine + NAD+ + H2O <=> Pyruvate + Ammonia + NADH + H+ (R00396, EC 1.4.1.1). Catalysed by alanine dehydrogenase: ald (P8627_05895).
* L-Alanine => Pyruvate. L-Alanine + Glyoxylate <=> Pyruvate + Glycine (R00369, EC 2.6.1.44). Catalysed by alanine-glyoxylate transaminase / serine-glyoxylate transaminase / serine-pyruvate transaminase: P8627_12185.
* N6-(1,2-Dicarboxyethyl)-AMP => Fumarate. N6-(1,2-Dicarboxyethyl)-AMP <=> Fumarate + AMP (R01083, EC 4.3.2.2). Catalysed by adenylosuccinate lyase: purB (P8627_01785).
* N-(L-Arginino)succinate => Fumarate. N-(L-Arginino)succinate <=> Fumarate + L-Arginine (R01086, EC 4.3.2.1). Catalysed by argininosuccinate lyase: argH (P8627_03845).
